Gipc2
Organism: Mus musculus (translated from human by orthology)
Identifier: Q9Z2H7
Protein name: PDZ domain-containing protein GIPC2

Regulation collected from pathway and interaction resources:
Ar (Androgen receptor) regulates transcription of Gipc2 [HTRIdb; PMID 20610535]
Binding partners, no direction known: Gipc2 [HuRI, IntAct; PMID 25416956, 32296183]; Igsf21 [HPRD, SPIKE; PMID 16169070]; Ptn [HPRD, SPIKE; PMID 16169070]; Setdb1 [HPRD, SPIKE; PMID 16169070]; Unc119 [HPRD, SPIKE; PMID 16169070]